Siroheme biosynthesis in Lysinibacillus halotolerans

Class: Porphyrin-containing compound metabolism. Proteins placed by automatic annotation (unreviewed entries).

Sub-pathway: sirohydrochlorin from precorrin-2
Step 1 of 1: precorrin-2 dehydrogenase (EC 1.3.1.76). Genes: EC501_14170 (A0A3M8H5L1)
  precorrin-2 + NAD(+) = sirohydrochlorin + NADH + 2 H(+) [RHEA:15613]
